One subsystem of EMBL GEMs Sphingomonas changbaiensis NBRC 104936, a genome-scale metabolic model of Sphingomonas changbaiensis NBRC 104936: 20 reactions and 17 genes.
The model file names no subsystems; reactions are grouped by the subsystem or pathway that their identifiers have in BiGG, VMH, KEGG or MetaCyc, so a group may be only a fragment of its pathway.

1. 3-hydroxyisobutyryl-CoA hydrolase, EC 3.1.2.4
   H2O + (S)-3-Hydroxyisobutyryl-CoA → CoA + H+ + 3-Hydroxy-2-methylpropanoate  (cytosol)

2. 3-hydroxyisobutyrate dehydrogenase, EC 1.1.1.35
   NAD+ + 3-Hydroxy-2-methylpropanoate → H+ + NADH + (S)-Methylmalonate semialdehyde  (cytosol)
   Genes: WP_046349526.1 or WP_046349684.1

3. Acetolactate synthase, EC 2.2.1.6
   H+ + 2 Pyruvate → (S)-2-Acetolactate + CO2  (cytosol)
   Genes: WP_046349571.1 and WP_046349603.1

4. Ketol-acid reductoisomerase (2,3-dihydroxy-3-methylbutanoate), EC 1.1.1.86
   (R)-2,3-Dihydroxy-3-methylbutanoate + NADP+ ⇌ (S)-2-Acetolactate + H+ + NADPH  (cytosol)
   Genes: WP_046349572.1

5. Acyl CoA dehydrogenase  isobutyryl CoA, EC 1.3.99.2
   O2 + 2 Isobutyryl-CoA → 2 H2O + 2 2-Methylprop-2-enoyl-CoA  (cytosol)
   Genes: WP_046347625.1

6. Dihydroxy-acid dehydratase (2,3-dihydroxy-3-methylbutanoate), EC 4.2.1.9
   (R)-2,3-Dihydroxy-3-methylbutanoate → 3-Methyl-2-oxobutanoate + H2O  (cytosol)
   Genes: WP_046347235.1 or WP_046348782.1

7. 2-isopropylmalate synthase, EC 2.3.3.13
   3-Methyl-2-oxobutanoate + Acetyl-CoA + H2O → 3-Carboxy-3-hydroxy-4-methylpentanoate + CoA + H+  (cytosol)
   Genes: WP_046349574.1

8. 2-isopropylmalate hydratase, EC 4.2.1.33
   2-Isopropylmaleate + H2O ⇌ 3-Carboxy-3-hydroxy-4-methylpentanoate  (cytosol)
   Genes: WP_046346910.1 or (WP_046346910.1 and WP_046346911.1)

9. Valine dehydrogenase, EC 1.4.1.23, 1.4.1.9
   H2O + NAD+ + L-Valine ⇌ 3-Methyl-2-oxobutanoate + H+ + NADH + Ammonium  (cytosol)
   Genes: WP_046347526.1

10. Valine transaminase, EC 2.6.1.6
   2-Oxoglutarate + L-Valine ⇌ 3-Methyl-2-oxobutanoate + L-Glutamate  (cytosol)
   Genes: WP_046348491.1

11. Isoleucine transaminase, EC 2.6.1.42
   2-Oxoglutarate + L-Isoleucine ⇌ (S)-3-Methyl-2-oxopentanoate + L-Glutamate  (cytosol)
   Genes: WP_046348491.1

12. Leucine transaminase, EC 2.6.1.67
   2-Oxoglutarate + L-Leucine ⇌ 4-Methyl-2-oxopentanoate + L-Glutamate  (cytosol)
   Genes: WP_046348491.1

13. L leucine dehydrogenase, EC 1.4.1.9
   H2O + L-Leucine + NAD+ ⇌ 4-Methyl-2-oxopentanoate + H+ + NADH + Ammonium  (cytosol)
   Genes: WP_046347526.1

14. 3-isopropylmalate dehydrogenase, EC 1.1.1.85
   3-Carboxy-2-hydroxy-4-methylpentanoate + NAD+ → 3-Carboxy-4-methyl-2-oxopentanoate + H+ + NADH  (cytosol)
   Genes: WP_046347546.1

15. 2-Oxo-4-methyl-3-carboxypentanoate decarboxylation, EC 1.1.1.85
   3-Carboxy-4-methyl-2-oxopentanoate + H+ → 4-Methyl-2-oxopentanoate + CO2  (cytosol)
   Genes: none (spontaneous)

16. 3-isopropylmalate dehydratase, EC 4.2.1.33
   3-Carboxy-2-hydroxy-4-methylpentanoate ⇌ 2-Isopropylmaleate + H2O  (cytosol)
   Genes: WP_046346910.1 or (WP_046346910.1 and WP_046346911.1)

17. L-threonine deaminase, EC 4.3.1.19
   L-Threonine → 2-Oxobutanoate + Ammonium  (cytosol)
   Genes: WP_046346825.1 or WP_046349409.1 or WP_084689369.1

18. 2-aceto-2-hydroxybutanoate synthase, EC 2.2.1.6
   2-Oxobutanoate + H+ + Pyruvate → (S)-2-Aceto-2-hydroxybutanoate + CO2  (cytosol)
   Genes: WP_046349571.1 and WP_046349603.1

19. Ketol-acid reductoisomerase (2-Acetolactate), EC 1.1.1.86
   (S)-2-Aceto-2-hydroxybutanoate + H+ + NADPH ⇌ (R)-2,3-Dihydroxy-3-methylpentanoate + NADP+  (cytosol)
   Genes: WP_046349572.1

20. Dihydroxy-acid dehydratase (2,3-dihydroxy-3-methylpentanoate), EC 4.2.1.9
   (R)-2,3-Dihydroxy-3-methylpentanoate → (S)-3-Methyl-2-oxopentanoate + H2O  (cytosol)
   Genes: WP_046347235.1 or WP_046348782.1

Genes: WP_046349571.1, WP_046349603.1, WP_046347625.1, WP_046347235.1, WP_046348782.1, WP_046349526.1, WP_046349684.1, WP_046348491.1, WP_046347546.1, WP_046346910.1, WP_046346911.1, WP_046349574.1, WP_046349572.1, WP_046347526.1, WP_046346825.1, WP_046349409.1, WP_084689369.1

Subsystem: Valine, leucine, and isoleucine metabolism